Organism: Rothia koreensis. Proteins placed by automatic annotation (unreviewed entries).

Sub-pathway: IMP from 5-formamido-1-(5-phospho-D-ribosyl)imidazole-4-carboxamide
Step 1 of 1: IMP cyclohydrolase (EC 3.5.4.10); phosphoribosylaminoimidazolecarboxamide formyltransferase (EC 2.1.2.3). Genes: purH (GMA10_06660, A0A7K1LI81)
  IMP + H2O = 5-formamido-1-(5-phospho-D-ribosyl)imidazole-4-carboxamide [RHEA:18445]
  (6R)-10-formyltetrahydrofolate + 5-amino-1-(5-phospho-beta-D-ribosyl)imidazole-4-carboxamide = 5-formamido-1-(5-phospho-D-ribosyl)imidazole-4-carboxamide + (6S)-5,6,7,8-tetrahydrofolate [RHEA:22192]

Sub-pathway: N(1)-(5-phospho-D-ribosyl)glycinamide from 5-phospho-alpha-D-ribose 1-diphosphate
Step 1 of 2: amidophosphoribosyltransferase (EC 2.4.2.14). Genes: purF (GMA10_00010, A0A7K1LEM2)
  5-phospho-beta-D-ribosylamine + L-glutamate + diphosphate = 5-phospho-alpha-D-ribose 1-diphosphate + L-glutamine + H2O [RHEA:14905]
Step 2 of 2: phosphoribosylamine--glycine ligase (EC 6.3.4.13). Genes: purD (GMA10_00055, A0A7K1LEU6)
  5-phospho-beta-D-ribosylamine + glycine + ATP = N(1)-(5-phospho-beta-D-ribosyl)glycinamide + ADP + phosphate + H(+) [RHEA:17453]

Sub-pathway: N(2)-formyl-N(1)-(5-phospho-D-ribosyl)glycinamide from N(1)-(5-phospho-D-ribosyl)glycinamide (10-formyl THF route)
Step 1 of 1: phosphoribosylglycinamide formyltransferase 1 (EC 2.1.2.2). Genes: purN (GMA10_06655, A0A7K1LIM4)
  N(1)-(5-phospho-beta-D-ribosyl)glycinamide + (6R)-10-formyltetrahydrofolate = N(2)-formyl-N(1)-(5-phospho-beta-D-ribosyl)glycinamide + (6S)-5,6,7,8-tetrahydrofolate + H(+) [RHEA:15053]

Sub-pathway: 5-amino-1-(5-phospho-D-ribosyl)imidazole from N(2)-formyl-N(1)-(5-phospho-D-ribosyl)glycinamide
Step 1 of 2: phosphoribosylformylglycinamidine synthase (EC 6.3.5.3). Genes: purS (GMA10_09525, A0A7K1LJR6), purL (GMA10_09535, A0A7K1LJR9)
  N(2)-formyl-N(1)-(5-phospho-beta-D-ribosyl)glycinamide + L-glutamine + ATP + H2O = 2-formamido-N(1)-(5-O-phospho-beta-D-ribosyl)acetamidine + L-glutamate + ADP + phosphate + H(+) [RHEA:17129]
Step 1 of 2: phosphoribosylformylglycinamidine synthase (EC 6.3.5.3); glutaminase (EC 3.5.1.2). Genes: purQ (GMA10_09530, A0A7K1LJZ4)
  N(2)-formyl-N(1)-(5-phospho-beta-D-ribosyl)glycinamide + L-glutamine + ATP + H2O = 2-formamido-N(1)-(5-O-phospho-beta-D-ribosyl)acetamidine + L-glutamate + ADP + phosphate + H(+) [RHEA:17129]
  L-glutamine + H2O = L-glutamate + NH4(+) [RHEA:15889]
Step 2 of 2: phosphoribosylformylglycinamidine cyclo-ligase (EC 6.3.3.1). Genes: purM (GMA10_00005, A0A7K1LEJ2)
  2-formamido-N(1)-(5-O-phospho-beta-D-ribosyl)acetamidine + ATP = 5-amino-1-(5-phospho-beta-D-ribosyl)imidazole + ADP + phosphate + H(+) [RHEA:23032]

Sub-pathway: 5-amino-1-(5-phospho-D-ribosyl)imidazole-4-carboxylate from 5-amino-1-(5-phospho-D-ribosyl)imidazole (N5-CAIR route)
Step 1 of 2: 5-(carboxyamino)imidazole ribonucleotide synthase (EC 6.3.4.18). Genes: purK (GMA10_06960, A0A7K1LJ62)
  5-amino-1-(5-phospho-beta-D-ribosyl)imidazole + hydrogencarbonate + ATP = 5-carboxyamino-1-(5-phospho-D-ribosyl)imidazole + ADP + phosphate + 2 H(+) [RHEA:19317]
Step 2 of 2: 5-(carboxyamino)imidazole ribonucleotide mutase (EC 5.4.99.18). Genes: purE (GMA10_06955, A0A7K1LID1)
  5-carboxyamino-1-(5-phospho-D-ribosyl)imidazole + H(+) = 5-amino-1-(5-phospho-D-ribosyl)imidazole-4-carboxylate [RHEA:13193]

Sub-pathway: 5-amino-1-(5-phospho-D-ribosyl)imidazole-4-carboxamide from 5-amino-1-(5-phospho-D-ribosyl)imidazole-4-carboxylate
Step 1 of 2: phosphoribosylaminoimidazolesuccinocarboxamide synthase (EC 6.3.2.6). Genes: purC (GMA10_00060, A0A7K1LEN4)
  5-amino-1-(5-phospho-D-ribosyl)imidazole-4-carboxylate + L-aspartate + ATP = (2S)-2-[5-amino-1-(5-phospho-beta-D-ribosyl)imidazole-4-carboxamido]succinate + ADP + phosphate + 2 H(+) [RHEA:22628]
Step 2 of 2: adenylosuccinate lyase (EC 4.3.2.2). Genes: purB (GMA10_08315, A0A7K1LJ49)
  N(6)-(1,2-dicarboxyethyl)-AMP = fumarate + AMP [RHEA:16853]
  (2S)-2-[5-amino-1-(5-phospho-beta-D-ribosyl)imidazole-4-carboxamido]succinate = 5-amino-1-(5-phospho-beta-D-ribosyl)imidazole-4-carboxamide + fumarate [RHEA:23920]

Sub-pathway: formate from 10-formyl-5,6,7,8-tetrahydrofolate
Step 1 of 1: formyltetrahydrofolate deformylase (EC 3.5.1.10). Genes: purU (GMA10_11980, A0A7M3SVV2)
  (6R)-10-formyltetrahydrofolate + H2O = (6S)-5,6,7,8-tetrahydrofolate + formate + H(+) [RHEA:19833]

Pathway: IMP biosynthesis via de novo pathway (purine metabolism) in Rothia koreensis.
